Organism: Lotus japonicus
Source: MapMan bin assignment (MapMan store resource 543)

Genes assigned to this bin (1):
- lotjagi6g1v0245100

MapMan bin: RNA processing > organelle machinery > RNA modification > C-to-U RNA editing > PPR-type RNA editing factor activities > RNA editing factor (OTP84)
Identifier: 16.6.2.2.4.49
Parent bin: RNA processing > organelle machinery > RNA modification > C-to-U RNA editing > PPR-type RNA editing factor activities
